MapMan bin: RNA biosynthesis > DNA-dependent RNA polymerase complexes > RNA polymerase III complex > subunit NRPC9
Species: Lotus japonicus
Database: MapMan bin assignment (MapMan store resource 543)
Identifier: 15.1.3.7
Parent bin: RNA biosynthesis > DNA-dependent RNA polymerase complexes > RNA polymerase III complex

Genes assigned to this bin (1):
- lotjagi1g1v0794700
